A KEGG organism pathway
Organism: Anaerohalosphaera lusitana (Prokaryotes > Bacteria > Planctomycetota > Anaerohalosphaera)
Genes are placed on KEGG's reference pathway by orthology. The organism may not use every step.

Reaction sequence 1
Step 1: D-Glucose 1-phosphate => dTDP-glucose. dTTP + D-Glucose 1-phosphate <=> Diphosphate + dTDP-glucose (R02328, EC 2.7.7.24). Catalysed by glucose-1-phosphate thymidylyltransferase: rmlA (STSP2_02622).
Step 2: dTDP-glucose => dTDP-4-oxo-6-deoxy-D-glucose. dTDP-glucose <=> dTDP-4-oxo-6-deoxy-D-glucose + H2O (R06513, EC 4.2.1.46). Catalysed by dTDP-glucose 4,6-dehydratase: rfbB_2 (STSP2_02240).
Step 3: dTDP-4-oxo-6-deoxy-D-glucose <=> dTDP-4-dehydro-beta-L-rhamnose (R06514, EC 5.1.3.13). Catalysed by dTDP-4-dehydrorhamnose 3,5-epimerase: STSP2_02621.
Step 4: dTDP-4-dehydro-beta-L-rhamnose => dTDP-L-rhamnose. dTDP-L-rhamnose + NADP+ <=> dTDP-4-dehydro-beta-L-rhamnose + NADPH + H+ (R02777, EC 1.1.1.133). Catalysed by dTDP-4-dehydrorhamnose reductase: rmlD (STSP2_02620).

Further reactions
* 1D-myo-Inositol 3-phosphate => myo-Inositol. 1D-myo-Inositol 3-phosphate + H2O <=> myo-Inositol + Orthophosphate (R01187, EC 3.1.3.25). Catalysed by myo-inositol-1(or 4)-monophosphatase: suhB_1 (STSP2_01696), suhB_2 (STSP2_02508).
* D-Glucose => D-Glucose 6-phosphate. ATP + D-Glucose <=> ADP + D-Glucose 6-phosphate (R00299, EC 2.7.1.2). Catalysed by glucokinase: glcK_1 (STSP2_02175), glcK_2 (STSP2_02414), bglK (STSP2_02992).

This pathway is Streptomycin biosynthesis - Anaerohalosphaera lusitana.
KEGG pathway alus00521
Class: Metabolism > Biosynthesis of other secondary metabolites

Modules complete in this genome
* dTDP-L-Rha biosynthesis, Glc-1P => dTDP-L-Rha (M00793)
